DTTP biosynthesis in Aeromonas cavernicola

Class: Pyrimidine metabolism. Proteins placed by automatic annotation (unreviewed entries).

Member: thymidylate synthase (EC 2.1.1.45). Genes: thyA (CUC53_07375, A0A2H9U5Y4)
  dUMP + (6R)-5,10-methylene-5,6,7,8-tetrahydrofolate = 7,8-dihydrofolate + dTMP [RHEA:12104]
